Phospholipid metabolism in Nicoletella semolina

Class: Lipid metabolism. Proteins placed by automatic annotation (unreviewed entries).

Member: acyl phosphate:glycerol-3-phosphate acyltransferase (EC 2.3.1.275). Genes: plsY (EV693_10681, A0A4R2N920)
  an acyl phosphate + sn-glycerol 3-phosphate = a 1-acyl-sn-glycero-3-phosphate + phosphate [RHEA:34075]
Member: phosphate acyltransferase (EC 2.3.1.274). Genes: plsX (EV693_102175, A0A4R2NBU6)
  a fatty acyl-[ACP] + phosphate = an acyl phosphate + holo-[ACP] [RHEA:42292]
